Organism: Anthoceros agrestis
Source: MapMan bin assignment (PLAZA 5.0)

Genes assigned to this bin (2):
- AagrBONN_evm.TU.Sc2ySwM_344.2105
- AagrBONN_evm.TU.Sc2ySwM_344.5188

MapMan bin: RNA processing > RNA surveillance > exosome complex > associated co-factor activities > SUPERKILLER (SKI) regulation complex > component SKI8/VIP3
Identifier: 16.4.1.2.6.3
Parent bin: RNA processing > RNA surveillance > exosome complex > associated co-factor activities > SUPERKILLER (SKI) regulation complex
